Organism: Petunia axillaris
Source: MapMan bin assignment (PLAZA 5.0)

Genes assigned to this bin (3):
- Peaxi162Scf00428g00114
- Peaxi162Scf00334g01212
- Peaxi162Scf00608g00016

MapMan bin: Photosynthesis > photophosphorylation > ATP synthase complex > peripheral CF1 subcomplex > subunit epsilon
Identifier: 1.1.9.2.5
Parent bin: Photosynthesis > photophosphorylation > ATP synthase complex > peripheral CF1 subcomplex
